Pathway: Biotin metabolism - Neotabrizicola shimadae
KEGG pathway nsm00780
Organism: Neotabrizicola shimadae (Prokaryotes > Bacteria > Alphaproteobacteria > Neotabrizicola)
Projected from a reference pathway through KEGG orthologs, so not all of it need apply to this organism.
Class: Metabolism > Metabolism of cofactors and vitamins

Biotin (vitamin H or vitamin B7) is the essential cofactor of biotin-dependent carboxylases, such as pyruvate carboxylase and acetyl-CoA carboxylase. Mammals cannot synthesize biotin, while in bacteria, fungi, and plants it is synthesized from pimelate thioester through different pathways. In E. coli and many organisms, pimelate thioester is derived from malonyl-ACP. The pathway starts with the methylation to malonyl-ACP methyl ester, followed by the fatty acid chain elongation cycle to form pimeloyl-ACP methyl ester, which is then demethylated to form pimeloyl-ACP. Pimeloyl-ACP is converted to biotin through the final four steps in the biotin bicyclic ring assembly, which are conserved among biotin-producing organisms. In B. subtilis, biotin is derived from pimeloyl-ACP formed by oxidative cleavage of long-chain acyl-ACPs. Some bacteria synthesize biotin from pimeloyl-CoA derived from pimelate. Biotin is covalently attached to biotin-dependent carboxylase by biotin protein ligase, also known as holocarboxylase synthase in mammals, to form an active holocarboxylase. After degradation of the biotinylated carboxylase into biocytin, it is further degraded by biotinidase to release free biotin, which is recycled in holocarboxylase synthesis. Biotin is catabolized by beta-oxidation of the valeric acid side chain or oxidation of sulfur in the heterocyclic ring.

Pimeloyl-ACP biosynthesis, BioC-BioH pathway, malonyl-ACP => pimeloyl-ACP (module M00572, partly present):
(1) Malonyl-[acyl-carrier protein] => Malonyl-[acp] methyl ester. Reaction R09543. No gene is listed for this step.
(2) Malonyl-[acp] methyl ester => 3-Ketoglutaryl-[acp] methyl ester. Malonyl-[acp] methyl ester + Malonyl-[acyl-carrier protein] <=> 3-Ketoglutaryl-[acp] methyl ester + CO2 + Acyl-carrier protein (R10115, EC 2.3.1.179, 2.3.1.41). Catalysed by 3-oxoacyl-[acyl-carrier-protein] synthase I: fabB (JO391_12780); 3-oxoacyl-[acyl-carrier-protein] synthase II: fabF (JO391_04975).
(3) 3-Ketoglutaryl-[acp] methyl ester => 3-Hydroxyglutaryl-[acp] methyl ester. 3-Ketoglutaryl-[acp] methyl ester + NADPH + H+ <=> 3-Hydroxyglutaryl-[acp] methyl ester + NADP+ (R10116, EC 1.1.1.100). Catalysed by 3-oxoacyl-[acyl-carrier protein] reductase: JO391_17940, fabG (JO391_04940), JO391_05560, JO391_05965.
(4) 3-Hydroxyglutaryl-[acp] methyl ester => Enoylglutaryl-[acp] methyl ester. 3-Hydroxyglutaryl-[acp] methyl ester <=> Enoylglutaryl-[acp] methyl ester + H2O (R10117, EC 4.2.1.59). Catalysed by 3-hydroxyacyl-[acyl-carrier-protein] dehydratase: fabZ (JO391_08370).
(5) Enoylglutaryl-[acp] methyl ester => Glutaryl-[acp] methyl ester. Enoylglutaryl-[acp] methyl ester + NADPH + H+ <=> Glutaryl-[acp] methyl ester + NADP+ (R10118, EC 1.3.1.10). Catalysed by enoyl-[acyl-carrier protein] reductase I: JO391_12785, fabI (JO391_00280), fabI (JO391_07945).
(6) Glutaryl-[acp] methyl ester => 3-Ketopimeloyl-[acp] methyl ester. Glutaryl-[acp] methyl ester + Malonyl-[acyl-carrier protein] <=> 3-Ketopimeloyl-[acp] methyl ester + CO2 + Acyl-carrier protein (R10119, EC 2.3.1.179, 2.3.1.41). Catalysed by 3-oxoacyl-[acyl-carrier-protein] synthase I: fabB; 3-oxoacyl-[acyl-carrier-protein] synthase II: fabF.
(7) 3-Ketopimeloyl-[acp] methyl ester => 3-Hydroxypimeloyl-[acp] methyl ester. 3-Ketopimeloyl-[acp] methyl ester + NADPH + H+ <=> 3-Hydroxypimeloyl-[acp] methyl ester + NADP+ (R10120, EC 1.1.1.100). Catalysed by 3-oxoacyl-[acyl-carrier protein] reductase: JO391_17940, fabG, JO391_05560, JO391_05965.
(8) 3-Hydroxypimeloyl-[acp] methyl ester => Enoylpimeloyl-[acp] methyl ester. 3-Hydroxypimeloyl-[acp] methyl ester <=> Enoylpimeloyl-[acp] methyl ester + H2O (R10121, EC 4.2.1.59). Catalysed by 3-hydroxyacyl-[acyl-carrier-protein] dehydratase: fabZ.
(9) Enoylpimeloyl-[acp] methyl ester => Pimeloyl-[acyl-carrier protein] methyl ester. Enoylpimeloyl-[acp] methyl ester + NADPH + H+ <=> Pimeloyl-[acyl-carrier protein] methyl ester + NADP+ (R10122, EC 1.3.1.10). Catalysed by enoyl-[acyl-carrier protein] reductase I: JO391_12785, fabI.
(10) Pimeloyl-[acyl-carrier protein] methyl ester => Pimeloyl-[acyl-carrier protein]. Reaction R09725. No gene is listed for this step.

Further reactions:
Biotin => Biotinyl-5'-AMP. ATP + Biotin <=> Diphosphate + Biotinyl-5'-AMP (R01074, EC 6.3.4.15). Catalysed by BirA family transcriptional regulator, biotin operon repressor / biotin---[acetyl-CoA-carboxylase] ligase: JO391_05905.
Biotinyl-5'-AMP => Holo-[carboxylase]. Biotinyl-5'-AMP + Apo-[carboxylase] <=> AMP + Holo-[carboxylase] (R05145, EC 6.3.4.15). Catalysed by BirA family transcriptional regulator, biotin operon repressor / biotin---[acetyl-CoA-carboxylase] ligase: JO391_05905.
